Galactose metabolism in Ethanoligenens harbinense YUAN-3

Class: Carbohydrate metabolism. Proteins placed by automatic annotation (unreviewed entries).

Member: UDP-glucose--hexose-1-phosphate uridylyltransferase (EC 2.7.7.12). Genes: Ethha_0759 (E6U2N7)
  alpha-D-galactose 1-phosphate + UDP-alpha-D-glucose = alpha-D-glucose 1-phosphate + UDP-alpha-D-galactose [RHEA:13989]
Member: UDP-glucose 4-epimerase (EC 5.1.3.2). Genes: Ethha_0760 (E6U2W2), Ethha_0805 (E6U307)
  UDP-alpha-D-glucose = UDP-alpha-D-galactose [RHEA:22168]
Other members. Genes: Ethha_1787 (E6U9M6)
